Organism: Rodentibacter genomosp. 2. Proteins placed by automatic annotation (unreviewed entries).

Sub-pathway: S-adenosyl-L-methionine from L-methionine
Step 1 of 1: methionine adenosyltransferase (EC 2.5.1.6). Genes: metK (BKK55_09020, A0A1V3JDT2)
  L-methionine + ATP + H2O = S-adenosyl-L-methionine + phosphate + diphosphate [RHEA:21080]

Pathway: S-adenosyl-L-methionine biosynthesis (amino-acid biosynthesis) in Rodentibacter genomosp. 2.
